MapMan bin: Protein biosynthesis > organelle machinery > mitochondrial ribosome > small ribosomal subunit proteome > component mtRPS6
Species: Oryza alta
Database: MapMan bin assignment (PLAZA 5.0)
Identifier: 17.7.1.2.5
Parent bin: Protein biosynthesis > organelle machinery > mitochondrial ribosome > small ribosomal subunit proteome

Genes assigned to this bin (1):
- GWHGAZTO040582
